Phospholipid biosynthesis in Candidate division SR1 bacterium RAAC1 SR1 1

Genome GCA_000503875.1 (Other_Bacteria); 2 of 8 orthologous groups present.

- Cls, Phosphatidylserine/phosphatidylglycerophosphate/cardiolipin synthase (COG1502; EC 2.7.8.8): P148_SR1C00001G0413 (AHB41208.1, 336 aa)
  a CDP-1,2-diacyl-sn-glycerol + L-serine = a 1,2-diacyl-sn-glycero-3-phospho-L-serine + CMP + H(+)
- PgpB, Membrane-associated phospholipid phosphatase (COG0671; EC 3.1.3.27): P148_SR1C00001G0506 (AHB41298.1, 204 aa)
  a 1,2-diacyl-sn-glycero-3-phospho-(1'-sn-glycero-3'-phosphate) + H2O = a 1,2-diacyl-sn-glycero-3-phospho-(1'-sn-glycerol) + phosphate
Not found in this genome: PlsB (COG2937), PlsC (COG0204), CdsA (COG0575), Psd (COG0688), PgsA (COG0558), PgpA (COG1267)
